Organism: Corynebacterium mustelae. Proteins placed by automatic annotation (unreviewed entries).

Member: aconitate hydratase (EC 4.2.1.3); 2-methylisocitrate dehydratase (EC 4.2.1.99). Genes: acn (CMUST_08280, A0A0G3GZM2)
  citrate = D-threo-isocitrate [RHEA:10336]
  (2S,3R)-3-hydroxybutane-1,2,3-tricarboxylate = 2-methyl-cis-aconitate + H2O [RHEA:17941]
Member: 2-methylisocitrate dehydratase (EC 4.2.1.99). Genes: leuC (CMUST_07190, A0A0G3GX78)
  (2S,3R)-3-hydroxybutane-1,2,3-tricarboxylate = 2-methyl-cis-aconitate + H2O [RHEA:17941]

Pathway: propanoate degradation (organic acid metabolism) in Corynebacterium mustelae.
